Cell cycle organisation > DNA replication > preinitiation > MCM replicative DNA helicase complex > component MCM7
Oryza brachyantha, MapMan bin assignment (PLAZA 5.0)

Identifier: 13.2.1.2.6
Parent bin: Cell cycle organisation > DNA replication > preinitiation > MCM replicative DNA helicase complex

Genes assigned to this bin (1):
- LOC102720566 (DNA replication licensing factor MCM7)
